Murein Recycling in Asticcacaulis excentricus CB 48
Subsystem of EMBL GEMs Asticcacaulis excentricus CB 48, a genome-scale metabolic model of Asticcacaulis excentricus CB 48. It holds 28 reactions and 16 genes.
The model file names no subsystems; reactions are grouped by the subsystem or pathway that their identifiers have in BiGG, VMH, KEGG or MetaCyc, so a group may be only a fragment of its pathway.

1. Murein D,D-endopeptidase (murein4px4px4p) (periplasm) (MDDEP4pp)
   H2O + Three disacharide linked murein units (tetrapeptide crosslinked tetrapeptide (A2pm->D-ala) & tetrapeptide corsslinked tetrapeptide (A2pm->D-ala)) (middle of chain) => Three disacharide linked murein units (tetrapeptide crosslinked tetrapeptide (A2pm->D-ala), one uncrosslinked tetrapaptide) (middle of chain)  (periplasm)

2. Murein lytic transglycosylase (murein4px4p4p) (periplasm) (MLTGY4pp)
   Three disacharide linked murein units (tetrapeptide crosslinked tetrapeptide (A2pm->D-ala), one uncrosslinked tetrapaptide) (middle of chain) => N-Acetyl-D-glucosamine(anhydrous)N-Acetylmuramyl-tetrapeptide + Two disacharide linked murein units, tetrapeptide corsslinked tetrapeptide (A2pm->D-ala) (middle of chain)  (periplasm)
   Genes: WP_013477690.1 or WP_013479039.1 or WP_013480434.1 or WP_049781628.1

3. N-Acetyl-D-glucosamine(anhydrous)N-Acetylmuramyl-tetrapeptide amidase (periplasm) (AGM4PApp)
   N-Acetyl-D-glucosamine(anhydrous)N-Acetylmuramyl-tetrapeptide + H2O => L-alanine-D-glutamate-meso-2,6-diaminoheptanedioate-D-alanine + N-Acetyl-D-glucosamine(anhydrous)N-Acetylmuramic acid  (periplasm)
   Genes: WP_013480455.1

4. Tetrapeptide (LalaDgluMdapDala) transport via ABC system (periplasm) (4PEPTabcpp)
   ATP [cytosol] + H2O [cytosol] + L-alanine-D-glutamate-meso-2,6-diaminoheptanedioate-D-alanine [periplasm] => L-alanine-D-glutamate-meso-2,6-diaminoheptanedioate-D-alanine [cytosol] + ADP [cytosol] + H+ [cytosol] + Phosphate [cytosol]

5. Tetrapeptide L,D-carboxypeptidase (4PCP)
   L-alanine-D-glutamate-meso-2,6-diaminoheptanedioate-D-alanine + H2O => L-alanine-D-glutamate-meso-2,6-diaminoheptanedioate + D-Alanine  (cytosol)

6. L-alanyl-gamma-D-glutamyl-meso-diaminopimelate hydrolase (LADGMDH)
   L-alanine-D-glutamate-meso-2,6-diaminoheptanedioate + H2O => Meso-2,6-Diaminoheptanedioate + L-alanine-D-glutamate  (cytosol)

7. L-alanyl-gamma-glutamate epimerase (ALAGLUE), EC 5.1.1.20
   L-alanine-D-glutamate <=> L-alanine-L-glutamate  (cytosol)
   Genes: WP_013478324.1

8. L-alanyl-gamma-L-glutamate peptidase (LALGP), EC 3.4.13.18
   L-alanine-L-glutamate + H2O => L-Alanine + L-Glutamate  (cytosol)

9. UDP-N-acetylmuramate:L-alanyl-gamma-D-glutamyl-meso-diaminopimelate ligase (UM3PL)
   L-alanine-D-glutamate-meso-2,6-diaminoheptanedioate + ATP + UDP-N-acetylmuramate => ADP + H+ + Phosphate + UDP-N-acetylmuramoyl-L-alanyl-D-gamma-glutamyl-meso-2,6-diaminopimelate  (cytosol)

10. GlcNAc-anhMurNAc transport in via proton symport (periplasm) (AGMt2pp)
   N-Acetyl-D-glucosamine(anhydrous)N-Acetylmuramic acid [periplasm] + H+ [periplasm] => N-Acetyl-D-glucosamine(anhydrous)N-Acetylmuramic acid [cytosol] + H+ [cytosol]
   Genes: WP_013480578.1

11. N-Acetyl-D-glucosamine(anhydrous)N-Acetylmuramyl beta -1,4-N-acetylglucosaminidase (AGMH)
   N-Acetyl-D-glucosamine(anhydrous)N-Acetylmuramic acid + H2O => N-Acetyl-D-glucosamine + 1,6-anhydrous-N-Acetylmuramate  (cytosol)
   Genes: WP_013478857.1

12. N-acetylglucosamine kinase (ACGAMK), EC 2.7.1.59
   N-Acetyl-D-glucosamine + ATP => N-Acetyl-D-glucosamine 6-phosphate + ADP + H+  (cytosol)

13. 1,6-anhydrous-N-Acetylmuramate kinase (ANHMK)
   1,6-anhydrous-N-Acetylmuramate + ATP + H2O => N-acetylmuramate 6-phosphate + ADP + H+  (cytosol)
   Genes: WP_013480220.1

14. GlcNAc-anhMurNAc tetrapeptide transport in via proton symport (periplasm) (AGM4Pt2pp)
   N-Acetyl-D-glucosamine(anhydrous)N-Acetylmuramyl-tetrapeptide [periplasm] + H+ [periplasm] => N-Acetyl-D-glucosamine(anhydrous)N-Acetylmuramyl-tetrapeptide [cytosol] + H+ [cytosol]
   Genes: WP_013480578.1

15. N-Acetyl-D-glucosamine(anhydrous)N-Acetylmuramyl-tetrapeptide amidase (AGM4PA)
   N-Acetyl-D-glucosamine(anhydrous)N-Acetylmuramyl-tetrapeptide + H2O => L-alanine-D-glutamate-meso-2,6-diaminoheptanedioate-D-alanine + N-Acetyl-D-glucosamine(anhydrous)N-Acetylmuramic acid  (cytosol)
   Genes: WP_013479345.1

16. N-Acetyl-D-glucosamine(anhydrous)N-Acetylmuramyl-tetrapeptide beta -1,4-N-acetylglucosaminidase (AGM4PH)
   N-Acetyl-D-glucosamine(anhydrous)N-Acetylmuramyl-tetrapeptide + H2O => N-Acetyl-D-glucosamine + 1,6-anhydrous-N-Acetylmuramyl-tetrapeptide  (cytosol)
   Genes: WP_013478857.1

17. Anhydrous-N-Acetylmuramyl-tetrapeptide amidase (AM4PA)
   1,6-anhydrous-N-Acetylmuramyl-tetrapeptide + H2O => L-alanine-D-glutamate-meso-2,6-diaminoheptanedioate-D-alanine + 1,6-anhydrous-N-Acetylmuramate  (cytosol)
   Genes: WP_013479345.1

18. Murein D,D-endopeptidase (murein4px4p) (periplasm) (MDDEP1pp)
   H2O + Two disacharide linked murein units, tetrapeptide corsslinked tetrapeptide (A2pm->D-ala) (middle of chain) => Two linked disacharide tetrapeptide murein units (uncrosslinked, middle of chain)  (periplasm)

19. Murein lytic transglycosylase (murein4p4p) (periplasm) (MLTGY1pp)
   Two linked disacharide tetrapeptide murein units (uncrosslinked, middle of chain) => 2 N-Acetyl-D-glucosamine(anhydrous)N-Acetylmuramyl-tetrapeptide  (periplasm)
   Genes: WP_013477690.1 or WP_013479039.1 or WP_013480434.1 or WP_049781628.1

20. Murein L,D-endopeptidase (murein5px3p) (periplasm) (MLDEP2pp)
   H2O + Two disacharide linked murein units, pentapeptide corsslinked tripeptide (A2pm->A2pm) (middle of chain) => Two linked disacharide pentapeptide and tripeptide murein units (uncrosslinked, middle of chain)  (periplasm)
   Genes: WP_013478050.1 or WP_013478745.1 or WP_013478767.1 or WP_013479034.1 or WP_013480216.1 or WP_013481033.1

21. Murein lytic transglycosylase (murein4p3p) (periplasm) (MLTGY2pp)
   Two linked disacharide tetrapeptide and tripeptide murein units (uncrosslinked, middle of chain) => N-Acetyl-D-glucosamine(anhydrous)N-Acetylmuramyl-tripeptide + N-Acetyl-D-glucosamine(anhydrous)N-Acetylmuramyl-tetrapeptide  (periplasm)
   Genes: WP_013477690.1 or WP_013479039.1 or WP_013480434.1 or WP_049781628.1

22. N-Acetyl-D-glucosamine(anhydrous)N-Acetylmuramyl-tripeptide amidase (periplasm) (AGM3PApp)
   N-Acetyl-D-glucosamine(anhydrous)N-Acetylmuramyl-tripeptide + H2O => L-alanine-D-glutamate-meso-2,6-diaminoheptanedioate + N-Acetyl-D-glucosamine(anhydrous)N-Acetylmuramic acid  (periplasm)
   Genes: WP_013480455.1

23. Tripeptide (LalaDgluMdap) transport via ABC system (periplasm) (3PEPTabcpp)
   ATP [cytosol] + H2O [cytosol] + L-alanine-D-glutamate-meso-2,6-diaminoheptanedioate [periplasm] => L-alanine-D-glutamate-meso-2,6-diaminoheptanedioate [cytosol] + ADP [cytosol] + H+ [cytosol] + Phosphate [cytosol]

24. GlcNAc-anhMurNAc tripeptide transport in via proton symport (periplasm) (AGM3Pt2pp)
   N-Acetyl-D-glucosamine(anhydrous)N-Acetylmuramyl-tripeptide [periplasm] + H+ [periplasm] => N-Acetyl-D-glucosamine(anhydrous)N-Acetylmuramyl-tripeptide [cytosol] + H+ [cytosol]
   Genes: WP_013480578.1

25. N-Acetyl-D-glucosamine(anhydrous)N-Acetylmuramyl-tripeptide amidase (AGM3PA)
   N-Acetyl-D-glucosamine(anhydrous)N-Acetylmuramyl-tripeptide + H2O => L-alanine-D-glutamate-meso-2,6-diaminoheptanedioate + N-Acetyl-D-glucosamine(anhydrous)N-Acetylmuramic acid  (cytosol)
   Genes: WP_013479345.1

26. N-Acetyl-D-glucosamine(anhydrous)N-Acetylmuramyl-tripeptide beta -1,4-N-acetylglucosaminidase (AGM3PH)
   N-Acetyl-D-glucosamine(anhydrous)N-Acetylmuramyl-tripeptide + H2O => N-Acetyl-D-glucosamine + 1,6-anhydrous-N-Acetylmuramyl-tripeptide  (cytosol)
   Genes: WP_013478857.1

27. Anhydrous-N-Acetylmuramyl-tripeptide amidase (AM3PA)
   1,6-anhydrous-N-Acetylmuramyl-tripeptide + H2O => L-alanine-D-glutamate-meso-2,6-diaminoheptanedioate + 1,6-anhydrous-N-Acetylmuramate  (cytosol)
   Genes: WP_013479345.1

28. Murein lytic transglycosylase (murein3p3p) (periplasm) (MLTGY3pp)
   Two linked disacharide tripeptide murein units (uncrosslinked, middle of chain) => 2 N-Acetyl-D-glucosamine(anhydrous)N-Acetylmuramyl-tripeptide  (periplasm)
   Genes: WP_013477690.1 or WP_013479039.1 or WP_013480434.1 or WP_049781628.1

Genes: WP_013479345.1, WP_013480455.1, WP_013478857.1, WP_013480578.1, WP_013478324.1, WP_013480220.1, WP_013478050.1, WP_013478745.1, WP_013478767.1, WP_013479034.1, WP_013480216.1, WP_013481033.1, WP_013477690.1, WP_013479039.1, WP_013480434.1, WP_049781628.1